A KEGG organism pathway
Organism: Methylorubrum extorquens DM4 (Prokaryotes > Bacteria > Alphaproteobacteria > Methylorubrum)
Genes are placed on KEGG's reference pathway by orthology. The organism may not use every step.

Reaction sequence 1
(1) D-Glucose 1-phosphate => dTDP-glucose. dTTP + D-Glucose 1-phosphate <=> Diphosphate + dTDP-glucose (R02328, EC 2.7.7.24). Catalysed by glucose-1-phosphate thymidylyltransferase: rffH (METDI3177), rffH (p1METDI0035).
(2) dTDP-glucose => dTDP-4-oxo-6-deoxy-D-glucose. dTDP-glucose <=> dTDP-4-oxo-6-deoxy-D-glucose + H2O (R06513, EC 4.2.1.46). Catalysed by dTDP-glucose 4,6-dehydratase: rffG (METDI3175), rffG (p1METDI0033).
(3) dTDP-4-oxo-6-deoxy-D-glucose <=> dTDP-4-dehydro-beta-L-rhamnose (R06514, EC 5.1.3.13). Catalysed by dTDP-4-dehydrorhamnose 3,5-epimerase: rfbC (METDI0986), rfbC (METDI3174).
(4) dTDP-4-dehydro-beta-L-rhamnose => dTDP-L-rhamnose. dTDP-L-rhamnose + NADP+ <=> dTDP-4-dehydro-beta-L-rhamnose + NADPH + H+ (R02777, EC 1.1.1.133). Catalysed by dTDP-4-dehydrorhamnose reductase: rfbD (METDI3176), rfbD (p1METDI0034).

Reaction sequence 2 (genes listed for only part of it)
(1) D-Ribulose 5-phosphate <=> D-Arabinose 5-phosphate. D-Arabinose 5-phosphate <=> D-Ribulose 5-phosphate (R01530, EC 5.3.1.13). Catalysed by arabinose-5-phosphate isomerase: kdsD (METDI4598).
(2) D-Arabinose 5-phosphate => 3-Deoxy-D-manno-octulosonate 8-phosphate. 3-Deoxy-D-manno-octulosonate 8-phosphate + Orthophosphate <=> Phosphoenolpyruvate + D-Arabinose 5-phosphate + H2O (R03254, EC 2.5.1.55). Catalysed by 2-dehydro-3-deoxyphosphooctonate aldolase (KDO 8-P synthase): kdsA (METDI3548).
(3) 3-Deoxy-D-manno-octulosonate 8-phosphate => 3-Deoxy-D-manno-octulosonate. Reaction R03350. No gene is listed for this step.
(4) 3-Deoxy-D-manno-octulosonate => CMP-3-deoxy-D-manno-octulosonate. CTP + 3-Deoxy-D-manno-octulosonate <=> Diphosphate + CMP-3-deoxy-D-manno-octulosonate (R03351, EC 2.7.7.38). Catalysed by 3-deoxy-manno-octulosonate cytidylyltransferase (CMP-KDO synthetase): kdsB (METDI0217).

Reaction sequence 3 (genes listed for only part of it)
(1) D-Glucose 1-phosphate <=> CDP-glucose. CTP + D-Glucose 1-phosphate <=> Diphosphate + CDP-glucose (R00956, EC 2.7.7.33). Catalysed by glucose-1-phosphate cytidylyltransferase: rfbF (METDI0983).
(2) CDP-glucose => CDP-4-dehydro-6-deoxy-D-glucose. CDP-glucose <=> CDP-4-dehydro-6-deoxy-D-glucose + H2O (R02426, EC 4.2.1.45). Catalysed by CDP-glucose 4,6-dehydratase: rfbG (METDI0984).
(3) CDP-4-dehydro-6-deoxy-D-glucose => CDP-4-dehydro-3,6-dideoxy-D-glucose. Reaction R03391 or R03392. No gene is listed for this step.
(4) CDP-4-dehydro-3,6-dideoxy-D-glucose => CDP-3,6-dideoxy-D-glucose. Reaction R04265. No gene is listed for this step.
(5) CDP-3,6-dideoxy-D-glucose <=> CDP-3,6-dideoxy-D-mannose (R04266, EC 5.1.3.10). Catalysed by CDP-paratose 2-epimerase: METDI0135.

Further reactions
* UDP-glucose => UDP-glucuronate. UDP-glucose + H2O + 2 NAD+ <=> UDP-glucuronate + 2 NADH + 2 H+ (R00286, EC 1.1.1.22). Catalysed by UDPglucose 6-dehydrogenase: ugdH (METDI2710), ugdH (METDI3800).
* GDP-4-dehydro-6-deoxy-D-mannose => GDP-L-fucose. GDP-L-fucose + NADP+ <=> GDP-4-dehydro-6-deoxy-D-mannose + NADPH + H+ (R05692, EC 1.1.1.271). Catalysed by GDP-L-fucose synthase: fcl (METDI5672).
* UDP-N-acetyl-D-mannosamine => UDP-N-acetyl-D-mannosaminouronate. UDP-N-acetyl-D-mannosamine + 2 NAD+ + H2O <=> UDP-N-acetyl-D-mannosaminouronate + 2 NADH + 2 H+ (R03317, EC 1.1.1.336). Catalysed by UDP-N-acetyl-D-mannosaminuronic acid dehydrogenase: METDI5670.
* D-Mannose 1-phosphate <=> GDP-mannose. GTP + D-Mannose 1-phosphate <=> Diphosphate + GDP-mannose (R00885, EC 2.7.7.13). Catalysed by mannose-1-phosphate guanylyltransferase / mannose-6-phosphate isomerase: METDI5129, algA (METDI5850).
* D-Glucose 1-phosphate <=> UDP-glucose. UTP + D-Glucose 1-phosphate <=> Diphosphate + UDP-glucose (R00289, EC 2.7.7.9). Catalysed by UTP--glucose-1-phosphate uridylyltransferase: galU (METDI4066).
* N-Acetyl-alpha-D-glucosamine 1-phosphate => UDP-N-acetyl-alpha-D-glucosamine. UTP + N-Acetyl-alpha-D-glucosamine 1-phosphate <=> Diphosphate + UDP-N-acetyl-alpha-D-glucosamine (R00416, EC 2.7.7.23). Catalysed by bifunctional UDP-N-acetylglucosamine pyrophosphorylase / glucosamine-1-phosphate N-acetyltransferase: putative glmU-like gene (METDI5152).

Compounds on the reference map, across all species
UDP-glucose; UDP-N-acetyl-alpha-D-glucosamine; GDP-mannose; D-Glucose 1-phosphate; CMP-N-acetylneuraminate; UDP-glucuronate; D-Ribulose 5-phosphate; UDP-N-acetyl-D-galactosamine; N-Acetylneuraminate; D-Mannose 6-phosphate; GDP-L-fucose; CDP-glucose; D-Mannose 1-phosphate; N-Acetyl-D-mannosamine; dTDP-4-dehydro-beta-L-rhamnose; dTDP-glucose; Ferricytochrome b5; Ferrocytochrome b5; D-Arabinose 5-phosphate; UDP-N-acetyl-D-mannosamine; 3-Deoxy-D-manno-octulosonate; CDP-4-dehydro-6-deoxy-D-glucose; GDP-4-dehydro-6-deoxy-D-mannose; CDP-abequose; UDP-L-rhamnose; UDP-L-iduronate; GDP-6-deoxy-D-talose; GDP-6-deoxy-D-mannose; dTDP-6-deoxy-beta-L-talose; dTDP-L-rhamnose; N-Glycoloyl-neuraminate; CDP-3,6-dideoxy-D-glucose; CDP-3,6-dideoxy-D-mannose; CMP-N-glycoloylneuraminate; UDP-4-dehydro-6-deoxy-D-glucose; CMP-3-deoxy-D-manno-octulosonate; N-Acetyl-D-mannosamine 6-phosphate; dTDP-4-amino-4,6-dideoxy-D-glucose; CDP-4-dehydro-3,6-dideoxy-D-glucose; dTDP-4-amino-4,6-dideoxy-D-galactose; 3-Deoxy-D-manno-octulosonate 8-phosphate; N-Acetyl-alpha-D-glucosamine 1-phosphate; UDP-N-acetyl-2-amino-2-deoxy-D-glucuronate; UDP-2-acetamido-4-dehydro-2,6-dideoxyglucose; UDP-2-acetamido-4-amino-2,4,6-trideoxy-alpha-D-glucose; Sedoheptulose 7-phosphate; dTDP-4-acetamido-4,6-dideoxy-D-glucose; UDP-N-acetyl-D-mannosaminouronate; N-Acetylneuraminate 9-phosphate; ADP-D-glycero-beta-D-manno-heptose; ADP-L-glycero-beta-D-manno-heptose; dTDP-D-fucose; D-glycero-beta-D-manno-Heptose 7-phosphate; D-glycero-beta-D-manno-Heptose 1-phosphate; D-glycero-beta-D-manno-Heptose 1,7-bisphosphate; dTDP-4-oxo-6-deoxy-D-glucose; dTDP-3-oxo-6-deoxy-D-glucose; dTDP-3-amino-3,6-dideoxy-D-glucose; UDP-N-acetyl-D-galactosaminuronic acid; UDP-L-Ara4N; UDP-L-Ara4FN; UDP-L-Ara4O; Undecaprenyl phosphate alpha-L-Ara4FN; Undecaprenyl phosphate alpha-L-Ara4N; CDP-4-dehydro-3,6-dideoxy-D-glucose epimer; CDP-ascarylose; UDP-4-keto-rhamnose; UDP-2,3-diacetamido-2,3-dideoxy-alpha-D-glucuronate; UDP-2,3-diacetamido-2,3-dideoxy-alpha-D-mannuronate; UDP-2-acetamido-2,6-dideoxy-beta-L-arabino-hexos-4-ulose; D-glycero-alpha-D-manno-Heptose 7-phosphate; D-glycero-alpha-D-manno-Heptose 1,7-bisphosphate; D-glycero-alpha-D-manno-Heptose 1-phosphate; GDP-D-glycero-alpha-D-manno-heptose; dTDP-3-amino-3,6-dideoxy-alpha-D-galactopyranose; dTDP-3-dehydro-6-deoxy-alpha-D-galactopyranose; UDP-4-amino-4,6-dideoxy-N-acetyl-beta-L-altrosamine; UDP-2,4-bis(acetamido)-2,4,6-trideoxy-beta-L-altropyranose; 2,4-Bis(acetamido)-2,4,6-trideoxy-beta-L-altropyranose; Pseudaminic acid; CMP-pseudaminic acid; dTDP-3-acetamido-3,6-dideoxy-alpha-D-galactopyranose; UDP-N,N'-diacetylbacillosamine; UDP-2-acetamido-3-amino-2,3-dideoxy-alpha-D-glucuronate; UDP-2-acetamido-2-deoxy-alpha-D-ribo-hex-3-uluronate; dTDP-4-acetamido-4,6-dideoxy-alpha-D-galactose; N,N'-Diacetyllegionaminate; CMP-N,N'-diacetyllegionaminate; 2,4-Diacetamido-2,4,6-trideoxy-D-mannopyranose; GDP-4-dehydro-3,6-dideoxy-alpha-D-mannose; GDP-beta-L-colitose; GDP-4-amino-4,6-dideoxy-alpha-D-mannose; GDP-4-acetamido-4,6-dideoxy-alpha-D-mannose; dTDP-alpha-D-fucofuranose; UDP-2-acetamido-2,6-dideoxy-beta-L-talose; UDP-2-acetamido-2,6-dideoxy-beta-L-lyxo-4-hexulose; UDP-N-acetyl-beta-L-fucosamine; 3-Deoxy-D-glycero-D-galacto-non-2-ulopyranosonate; 3-Deoxy-D-glycero-D-galacto-non-2-ulopyranosonate 9-phosphate; CMP-3-deoxy-D-glycero-D-galacto-non-2-ulopyranosonate; UDP-2-acetamido-2-deoxy-alpha-D-galacturonamide; UDP-2,3-dideoxy-2-acetamido-3-acetamidino-alpha-D-mannuronic acid; UDP-2-acetamido-4-(D-alanylamino)-2,4,6-trideoxy-alpha-D-glucopyranose; UDP-2-acetamido-4-(D-alanylamino)-2,4,6-trideoxy-alpha-D-mannopyranose; 2-Acetamido-4-(D-alanylamino)-2,4,6-trideoxy-D-mannopyranose; 5-N-Acetyl-7-N-(D-alanyl)-legionaminic acid; CMP-5-N-acetyl-7-N-(D-alanyl)-legionaminic acid; UDP-2,4-diacetamido-2,4,6-trideoxy-beta-L-idose; UDP-2,4-diacetamido-2,4,6-trideoxy-beta-L-gulose; 2,4-Diacetamido-2,4,6-trideoxy-beta-L-gulose; 5,7-Diacetamido-3,5,7,9-tetradeoxy-L-glycero-D-galacto-non-2-ulosonic acid; CMP-5,7-diacetamido-3,5,7,9-tetradeoxy-L-glycero-D-galacto-non-2-ulosonic acid; dTDP-3-acetamido-3,6-dideoxy-alpha-D-glucose; UDP-2-acetamido-2,6-dideoxy-beta-L-mannose; UDP-2-acetamido-2,6-dideoxy-beta-L-glucose; UDP-2-acetamido-2,6-dideoxy-alpha-D-galactose; UDP-2-acetamido-2,6-dideoxy-alpha-D-glucose; UDP-2,6-dideoxy-2-acetamidino-beta-L-galactose; UDP-4-amino-4,6-dideoxy-N-acetyl-beta-L-idosamine; GDP-N-formyl-alpha-D-perosamine; UDP-2-acetamido-4-amino-2,4,6-trideoxy-D-galactose; UDP-2-acetamido-2-deoxy-L-altruronic acid; UDP-N-acetyl-alpha-D-xylosamine; UDP-yelosamine

The pathway described above: O-Antigen nucleotide sugar biosynthesis - Methylorubrum extorquens DM4
KEGG pathway mdi00541
Class: Metabolism > Glycan biosynthesis and metabolism

Modules complete in this genome
* dTDP-L-Rha biosynthesis, Glc-1P => dTDP-L-Rha (M00793)

Related pathways
* Pentose phosphate pathway; Fructose and mannose metabolism; Amino sugar and nucleotide sugar metabolism; Lipopolysaccharide biosynthesis
